One subsystem of phaeogem Hapterophycus canaliculatus MALE, a genome-scale metabolic model of Hapterophycus canaliculatus: 4 reactions and 1 gene.

1. S-Adenosyl-L-methionine:catechol O-methyltransferase
   S-adenosyl-L-methionine + (R)-noradrenaline -> normetanephrine + S-adenosyl-L-homocysteine + H+  (cytosol)
   Genes: H_canaliculatus_M_contigs8908_1_1

2. S-Adenosyl-L-methionine:catechol O-methyltransferase
   S-adenosyl-L-methionine + (R)-adrenaline -> metanephrine + S-adenosyl-L-homocysteine + H+  (cytosol)
   Genes: H_canaliculatus_M_contigs8908_1_1

3. 3,4-dihydroxyphenylglycol O-methyltransferase
   S-adenosyl-L-methionine + 3,4-dihydroxyphenylglycol -> S-adenosyl-L-homocysteine + H+ + 3-methoxy-4-hydroxyphenylglycol  (cytosol)
   Genes: H_canaliculatus_M_contigs8908_1_1

4. 3,4-dihydroxymandelate O-methyltransferase
   S-adenosyl-L-methionine + 3,4-dihydroxymandelate -> vanillylmandelate + S-adenosyl-L-homocysteine + H+  (cytosol)
   Genes: H_canaliculatus_M_contigs8908_1_1

Subsystem: noradrenaline and adrenaline degradation